# Pyrimidine metabolism - Piscibacter tructae 9N8
KEGG pathway ptra00240
Organism: Piscibacter tructae 9N8
Derived from the reference map by orthology, which does not show that the pathway is active here.
Only part of this genome's gene assignments is listed here.
Class: Metabolism > Nucleotide metabolism

## Reactions
  (S)-Dihydroorotate <=> Orotate. (S)-Dihydroorotate + NAD+ <=> Orotate + H+ + NADH (R01869, EC 1.3.1.14). Catalysed by dihydroorotate dehydrogenase electron transfer subunit: F9N8_23140; dihydroorotate dehydrogenase (NAD+) catalytic subunit: F9N8_23150.
  Orotate + 5-Phospho-alpha-D-ribose 1-diphosphate <=> Orotidine 5'-phosphate. Orotidine 5'-phosphate + Diphosphate <=> Orotate + 5-Phospho-alpha-D-ribose 1-diphosphate (R01870, EC 2.4.2.10). Catalysed by orotate phosphoribosyltransferase: pyrE (F9N8_23170).
  dTMP => dTDP. ATP + dTMP <=> ADP + dTDP (R02094, EC 2.7.4.9). Catalysed by dTMP kinase: F9N8_19090.
  dUMP => dUDP. ATP + dUMP <=> ADP + dUDP (R02098, EC 2.7.4.9). Catalysed by dTMP kinase: F9N8_19090.
  dTTP => dTMP. dTTP + H2O <=> dTMP + Diphosphate (R11323, EC 3.6.1.-). Catalysed by nucleoside triphosphate pyrophosphatase: F9N8_03580.
  UTP => UMP. UTP + H2O <=> UMP + Diphosphate (R00662, EC 3.6.1.-). Catalysed by nucleoside triphosphate pyrophosphatase: F9N8_03580.
  CTP => CMP. CTP + H2O <=> CMP + Diphosphate (R00515, EC 3.6.1.-). Catalysed by nucleoside triphosphate pyrophosphatase: F9N8_03580.
  2',3'-Cyclic UMP => 3'-UMP. 2',3'-Cyclic UMP + H2O <=> 3'-UMP (R03538, EC 3.1.4.16). Catalysed by 2',3'-cyclic-nucleotide 2'-phosphodiesterase: F9N8_02500.
  2',3'-Cyclic CMP => 3'-CMP. 2',3'-Cyclic CMP + H2O <=> 3'-CMP (R03929, EC 3.1.4.16). Catalysed by 2',3'-cyclic-nucleotide 2'-phosphodiesterase: F9N8_02500.
